Regulon: F511_30951 targets
Species: Dorcoceras hygrometricum
Database: PlantRegMap
Method: promoter scan with the factor's binding motif, no further support

Genes with the motif in their promoter (324):
F511_33458, F511_31668, F511_08030, F511_46469, F511_42203, F511_33699, F511_17335, F511_12934, F511_05537, F511_24011, F511_00946, F511_17734, F511_34100, F511_02350, F511_02385, F511_47204, F511_20787, F511_00749, F511_02613, F511_34588, F511_45783, F511_42555, F511_00479, F511_38112, F511_07395,
F511_08099, F511_43189, F511_44320, F511_09397, F511_11137, F511_09461, F511_20614, F511_43240, F511_42152, F511_03105, F511_36958, F511_29497, F511_25203, F511_42955, F511_39380, F511_40313, F511_17508, F511_41888, F511_26499, F511_23104, F511_19643, F511_28609, F511_45918, F511_25323, F511_15345,
F511_04967, F511_32866, F511_12013, F511_43620, F511_20973, F511_38585, F511_47189, F511_47028, F511_33504, F511_04105, F511_33178, F511_11100, F511_36682, F511_42701, F511_46678, F511_09154, F511_32735, F511_00945, F511_23535, F511_09384, F511_47573, F511_41395, F511_02073, F511_46614, F511_25881,
F511_04893, F511_06838, F511_35092, F511_17937, F511_30520, F511_23105, F511_34708, F511_03486, F511_19149, F511_44784, F511_30046, F511_32434, F511_09459, F511_30223, F511_19227, F511_29486, F511_05011, F511_28049, F511_47717, F511_34779, F511_40633, F511_32239, F511_33005, F511_04492, F511_27648,
F511_33673, F511_25731, F511_11997, F511_35723, F511_30430, F511_47120, F511_17197, F511_45639, F511_42815, F511_16741, F511_04330, F511_04179, F511_44868, F511_03453, F511_19870, F511_33291, F511_28013, F511_24851, F511_33578, F511_32103, F511_08538, F511_33347, F511_30227, F511_33230, F511_13517,
F511_35088, F511_23776, F511_28068, F511_39954, F511_44572, F511_46032, F511_45726, F511_09571, F511_01346, F511_04602, F511_18045, F511_02148, F511_28659, F511_38670, F511_08998, F511_47360, F511_47590, F511_05121, F511_17995, F511_27414, F511_15189, F511_39434, F511_24698, F511_10857, F511_25591,
F511_13417, F511_10099, F511_19534, F511_20028, F511_04445, F511_37817, F511_42026, F511_14092, F511_11553, F511_33174, F511_00493, F511_28572, F511_34164, F511_15986, F511_22910, F511_37509, F511_11584, F511_46730, F511_40374, F511_32977, F511_37282, F511_21715, F511_11954, F511_40650, F511_07246,
F511_45176, F511_31446, F511_44901, F511_21569, F511_28639, F511_39639, F511_21882, F511_30340, F511_35764, F511_08512, F511_30005, F511_44065, F511_07876, F511_10522, F511_24274, F511_14806, F511_38318, F511_00324, F511_07064, F511_44299, F511_46705, F511_21058, F511_31777, F511_25466, F511_20261,
F511_35314, F511_27464, F511_10050, F511_35327, F511_15561, F511_10901, F511_32268, F511_44609, F511_30170, F511_20376, F511_37950, F511_45510, F511_38748, F511_39985, F511_16208, F511_23726, F511_25015, F511_04331, F511_29960, F511_24642, F511_17087, F511_38236, F511_00125, F511_07408, F511_44394,
F511_11459, F511_37498, F511_37544, F511_03640, F511_40335, F511_45365, F511_08036, F511_09140, F511_14402, F511_02916, F511_01779, F511_18751, F511_12392, F511_43728, F511_23737, F511_39073, F511_03688, F511_33292, F511_15565, F511_08095, F511_30759, F511_47663, F511_34764, F511_11815, F511_35448,
F511_33698, F511_09401, F511_06154, F511_12645, F511_12684, F511_36795, F511_14371, F511_24588, F511_35951, F511_10866, F511_13134, F511_18716, F511_39325, F511_43314, F511_38650, F511_42629, F511_16219, F511_25128, F511_11991, F511_00947, F511_21070, F511_02329, F511_29935, F511_14414, F511_17903,
F511_09742, F511_16552, F511_39600, F511_21285, F511_02629, F511_30663, F511_21949, F511_23397, F511_11413, F511_27606, F511_18167, F511_22255, F511_07382, F511_36950, F511_08102, F511_32016, F511_11038, F511_08670, F511_03642, F511_23759, F511_47473, F511_33309, F511_43046, F511_22738, F511_17996,
F511_34206, F511_46477, F511_45062, F511_46327, F511_21552, F511_14522, F511_06089, F511_28675, F511_22653, F511_29647, F511_34859, F511_13102, F511_46219, F511_31933, F511_11263, F511_40426, F511_31022, F511_11099, F511_33633, F511_12056, F511_03572, F511_31308, F511_02662, F511_40876
